One subsystem of AGORA2 Fusobacterium gonidiaformans 3 1 5R, a genome-scale metabolic model of Fusobacterium gonidiaformans 3 1 5R, version 2.01: 19 reactions and 21 genes.

1. Acetyl Coenzyme A Synthetase, EC 6.2.1.1
   Acetate + ATP + CoA → Acetyl-CoA + AMP + Diphosphate  (cytosol)
   Genes: 469605.3.peg.1089

2. Enolase, EC 4.2.1.11
   D-Glycerate 2-phosphate ⇌ H2O + Phosphoenolpyruvate  (cytosol)
   Genes: 469605.7.723_3.peg

3. Pyruvate Kinase, EC 2.7.1.40
   ADP + H+ + Phosphoenolpyruvate → ATP + Pyruvate  (cytosol)
   Genes: 469605.7.724_36.peg

4. L-Lactate Dehydrogenase, EC 1.1.1.27
   L-lactate + NAD+ ⇌ H+ + NADH + Pyruvate  (cytosol)
   Genes: 469605.3.peg.1502 or 469605.3.peg.183

5. Pyruvate,phosphate dikinase., EC 2.7.9.1
   ATP + phosphate + Pyruvate → AMP + H+ + Phosphoenolpyruvate + Diphosphate  (cytosol)
   Genes: 469605.3.peg.438

6. phosphoenolpyruvate synthase, EC 2.7.9.2
   ATP + H2O + Pyruvate → AMP + 2 H+ + Phosphoenolpyruvate + phosphate  (cytosol)
   Genes: 469605.3.peg.949

7. alpha-D-Glucose 6-phosphate ketol-isomerase, EC 5.3.1.9
   D-Glucose 6-phosphate ⇌ beta-D-glucose 6-phosphate  (cytosol)
   Genes: 469605.3.peg.1401

8. beta-D-Glucose 6-phosphate ketol-isomerase, EC 5.3.1.9
   beta-D-glucose 6-phosphate ⇌ D-Fructose 6-phosphate  (cytosol)
   Genes: 469605.3.peg.1401

9. Phosphofructokinase, EC 2.7.1.11
   ATP + D-Fructose 6-phosphate → ADP + D-Fructose 1,6-bisphosphate + H+  (cytosol)
   Genes: 469605.7.1321_22.peg

10. Fructose-Bisphosphate Aldolase, EC 4.1.2.13
   D-Fructose 1,6-bisphosphate ⇌ Dihydroxyacetone phosphate + Glyceraldehyde 3-phosphate  (cytosol)
   Genes: 469605.7.876_5.peg

11. Triose-Phosphate Isomerase, EC 5.3.1.1
   Dihydroxyacetone phosphate ⇌ Glyceraldehyde 3-phosphate  (cytosol)
   Genes: 469605.7.980_45.peg

12. Glyceraldehyde-3-Phosphate Dehydrogenase, EC 1.2.1.12, 1.2.1.59
   Glyceraldehyde 3-phosphate + NAD+ + phosphate ⇌ 3-Phospho-D-glyceroyl phosphate + H+ + NADH  (cytosol)
   Genes: 469605.7.933_11.peg

13. Phosphoglycerate Kinase, EC 2.7.2.3
   3-Phospho-D-glycerate + ATP ⇌ 3-Phospho-D-glyceroyl phosphate + ADP  (cytosol)
   Genes: 469605.7.932_30.peg

14. Fructose-Bisphosphatase, EC 3.1.3.11
   D-Fructose 1,6-bisphosphate + H2O → D-Fructose 6-phosphate + phosphate  (cytosol)
   Genes: 469605.7.1193_10.peg or 469605.7.745_9.peg

15. Glucose-6-Phosphate Isomerase, EC 5.3.1.9
   D-Glucose 6-phosphate ⇌ D-Fructose 6-phosphate  (cytosol)
   Genes: 469605.7.1561_27.peg

16. glucose-1-phosphate adenylyltransferase, EC 2.7.7.27
   ATP + D-Glucose 1-phosphate + H+ → ADP alpha-D-glucoside(2-) + Diphosphate  (cytosol)
   Genes: 469605.3.peg.792 and 469605.3.peg.793

17. pyruvate dehydrogenase (dihydrolipoamide dehydrogenase), EC 1.8.1.4
   dihydrolipoamide + NAD+ → H+ + lipoamide + NADH  (cytosol)
   Genes: 469605.3.peg.144

18. Phosphofructokinase, EC 2.7.1.11
   ATP + D-Tagatose 6-phosphate → ADP + H+ + D-Tagatose 1,6-biphosphate  (cytosol)
   Genes: 469605.3.peg.1313

19. Phosphoglycerate Mutase, EC 5.4.2.1, 5.4.2.11, 5.4.2.12
   D-Glycerate 2-phosphate ⇌ 3-Phospho-D-glycerate  (cytosol)
   Genes: 469605.7.1485_33.peg

Genes: 469605.3.peg.1089, 469605.7.723_3.peg, 469605.7.876_5.peg, 469605.7.1193_10.peg, 469605.7.745_9.peg, 469605.3.peg.1401, 469605.7.933_11.peg, 469605.3.peg.792, 469605.3.peg.793, 469605.3.peg.1502, 469605.3.peg.183, 469605.3.peg.144, 469605.7.1321_22.peg, 469605.3.peg.1313, 469605.7.1561_27.peg, 469605.7.932_30.peg, 469605.7.1485_33.peg, 469605.3.peg.438, 469605.3.peg.949, 469605.7.724_36.peg, 469605.7.980_45.peg

Subsystem: Glycolysis/gluconeogenesis